LPS lipid A biosynthesis in Acetoanaerobium sticklandii DSM 519

Class: Bacterial outer membrane biogenesis. Proteins placed by automatic annotation (unreviewed entries).

Member: UDP-N-acetylglucosamine diphosphorylase (EC 2.7.7.23); glucosamine-1-phosphate N-acetyltransferase (EC 2.3.1.157). Genes: glmU (CLOST_0472, E3PVN5)
  N-acetyl-alpha-D-glucosamine 1-phosphate + UTP + H(+) = UDP-N-acetyl-alpha-D-glucosamine + diphosphate [RHEA:13509]
  alpha-D-glucosamine 1-phosphate + acetyl-CoA = N-acetyl-alpha-D-glucosamine 1-phosphate + CoA + H(+) [RHEA:13725]
